Organism: Turicimonas muris. Proteins placed by automatic annotation (unreviewed entries).

Sub-pathway: D-glyceraldehyde 3-phosphate and glycerone phosphate from D-glucose
Step 2 of 4: glucose-6-phosphate isomerase (EC 5.3.1.9). Genes: pgi (ADH67_10715, A0A227KDU6)
  alpha-D-glucose 6-phosphate = beta-D-fructose 6-phosphate [RHEA:11816]
Step 4 of 4: fructose-bisphosphate aldolase (EC 4.1.2.13). Genes: ADH67_01210 (A0A227KR09)
  beta-D-fructose 1,6-bisphosphate = D-glyceraldehyde 3-phosphate + dihydroxyacetone phosphate [RHEA:14729]

Sub-pathway: D-glyceraldehyde 3-phosphate from glycerone phosphate
Step 1 of 1: triose-phosphate isomerase (EC 5.3.1.1). Genes: tpiA (ADH67_11445, A0A227KE09)
  D-glyceraldehyde 3-phosphate = dihydroxyacetone phosphate [RHEA:18585]

Sub-pathway: pyruvate from D-glyceraldehyde 3-phosphate
Step 2 of 5: phosphoglycerate kinase (EC 2.7.2.3). Genes: pgk (ADH67_04710, A0A227KRQ0)
  (2R)-3-phosphoglycerate + ATP = (2R)-3-phospho-glyceroyl phosphate + ADP [RHEA:14801]
Step 3 of 5: phosphoglycerate mutase (2,3-diphosphoglycerate-dependent) (EC 5.4.2.11); phosphoglycerate mutase (2,3-diphosphoglycerate-independent) (EC 5.4.2.12). Genes: gpmA (ADH67_08825, A0A227KHM1)
  (2R)-2-phosphoglycerate = (2R)-3-phosphoglycerate [RHEA:15901]
Step 4 of 5: phosphopyruvate hydratase (EC 4.2.1.11). Genes: eno (ADH67_12470, A0A227KBX0)
  (2R)-2-phosphoglycerate = phosphoenolpyruvate + H2O [RHEA:10164]

Pathway: glycolysis (carbohydrate degradation) in Turicimonas muris.
